# Sulfur relay system - Sulfurihydrogenibium azorense
KEGG pathway saf04122
Organism: Sulfurihydrogenibium azorense (Prokaryotes > Bacteria > Aquificota > Sulfurihydrogenibium)
Genes are placed on KEGG's reference pathway by orthology. The organism may not use every step.
Class: Genetic Information Processing > Folding, sorting and degradation

Interactions and regulation (reference wiring, genes placed by orthology)
  SULAZ_1711 [iscS]/SULAZ_1468 [iscS] activates SULAZ_1408 [TST]/SULAZ_1107 [TST].
  SULAZ_1711 [iscS]/SULAZ_1468 [iscS] activates SULAZ_1465 [tusA].
  SULAZ_0487 [moaD] binds SULAZ_1099 [moeB].
  SULAZ_0487 [moaD] activates moaE.
  SULAZ_1711 [iscS]/SULAZ_1468 [iscS] activates SULAZ_1099 [moeB].

Genes
  SULAZ_1711: cysteine desulfurase (Nitrogenase metalloclustersbiosynthesis protein NifS) [K04487; EC 2.8.1.7]
  SULAZ_1468: cysteine desulfurase [K04487; EC 2.8.1.7]
  SULAZ_1408: conserved hypothetical protein [K01011; EC 2.8.1.1, 2.8.1.2]
  SULAZ_1107: conserved hypothetical protein [K01011; EC 2.8.1.1, 2.8.1.2]
  SULAZ_1465: sulfurtransferase TusA [K04085; EC 2.8.1.-]
  trmU (SULAZ_0503): tRNA (5-methylaminomethyl-2-thiouridylate)-methyltransferase [K00566; EC 2.8.1.13]
  SULAZ_1466: tRNA methyl transferase [K00566; EC 2.8.1.13]
  moaE (SULAZ_0305): molybdopterin converting factor, subunit 2 [K03635; EC 2.8.1.12]
  moaA (SULAZ_0430): molybdenum cofactor biosynthesis protein A [K03639; EC 4.1.99.22]
  SULAZ_0487: MoaD family protein [K03636]
  SULAZ_1099: molybdenum cofactor synthesis protein 3 (Molybdopterinsynthase sulfurylase) (MPT synthase sulfurylase) [K21029; EC 2.7.7.80]
  SULAZ_0716: molybdenum cofactor biosynthesis bifunctional protein: molybdenum cofactor biosynthesis protein C/molybdenum cofactor biosynthesis protein B [K03637; EC 4.6.1.17]
  SULAZ_0427: molybdenum cofactor biosynthesis protein [K03831; EC 2.7.7.75]
  thiS (SULAZ_1229): thiamine biosynthesis protein ThiS [K03154]
  SULAZ_1053: conserved domain protein [K03154]
